Organism: Arabidopsis thaliana Ler
Source: LerCyc enzyme list, placed on PMN pathways by enzyme name (computationally predicted pathway/genome database)

Steps:
1. chitin + H2O => 2 chitodextrin (EC 3.2.1.14)
   enzyme: endochitinase, encoded by GENE-AXX17_AT4G23210, GENE-AXX17_AT4G23190, GENE-AXX17_AT1G01500, GENE-AXX17_AT4G23200, GENE-AXX17_AT4G23230, GENE-AXX17_AT2G41100, GENE-AXX17_AT2G41120, GENE-AXX17_AT4G23260, GENE-AXX17_AT4G23240, GENE-AXX17_AT4G02140, GENE-AXX17_AT4G23180, GENE-AXX17_AT2G41110, GENE-AXX17_AT3G48850, GENE-AXX17_AT3G12520, GENE-AXX17_AT5G23740, GENE-AXX17_AT2G41090, GENE-AXX17_AT2G41140, GENE-AXX17_AT4G23220, GENE-AXX17_AT1G51500, GENE-AXX17_AT2G41130, GENE-AXX17_AT4G23250, GENE-AXX17_AT3G41530

Genes (22): GENE-AXX17_AT4G23210, GENE-AXX17_AT4G23190, GENE-AXX17_AT1G01500, GENE-AXX17_AT4G23200, GENE-AXX17_AT4G23230, GENE-AXX17_AT2G41100, GENE-AXX17_AT2G41120, GENE-AXX17_AT4G23260, GENE-AXX17_AT4G23240, GENE-AXX17_AT4G02140, GENE-AXX17_AT4G23180, GENE-AXX17_AT2G41110, GENE-AXX17_AT3G48850, GENE-AXX17_AT3G12520, GENE-AXX17_AT5G23740, GENE-AXX17_AT2G41090, GENE-AXX17_AT2G41140, GENE-AXX17_AT4G23220, GENE-AXX17_AT1G51500, GENE-AXX17_AT2G41130, GENE-AXX17_AT4G23250, GENE-AXX17_AT3G41530

This is the pathway chitin degradation III (carnivorous plants)

Identifier: PWY-6814
Pathway class: Chitin Degradation
Evidence in the reference record: computational

Summary (from the reference record of this pathway):
A few plants have specialized their physiology to consume and digest insects as a source of nutrients [PMID 20009546]. There are several species of such carnivorous plants, Nepenthes popularly known as the pitcher plant is one such plant. The pitchers are specialized morphological adaptations geared to trap, retain and digest insects [PMID 21135573]. The pitcher contains fluids rich in digestive enzymes and is highly acidic. Studies have shown that, when a prey is trapped, the pH in the picther fluid drops. This is considered a significant step for digestion and absorption of prey-derived nutrients. The lowering of pH or acidification is brought about by proton-pumps. In this study [PMID 11525511], three kinds of pumps were identified which are spatially distributed in the pitchers. Plasma-membrane (PM) H+-ATPase gene, NaPHA3, was considerably higher in the pitchers followed by the putative vacuolar H+-ATPase gene, NaVHA1, or the putative vacuolar H+-pyrophosphatase gene, NaV-HP1. Expression analysis showed that PM H+-ATPase gene, Na-PHA1, was seen in the head cells of digestive glands in the lower part of pitchers, where proton extrusion may occur [PMID 11525511]. Several other enzymes are reported in the pitcher fluids such as beta-D-xylosidase, beta-1,3-glucanase and chitinases. The exact sequence of biochemical digestion of prey is yet to be elucidated, here we have shown a metabolic cluster of reactions that have been characterized so far: a) proton pumps, and b) chitinases from pitchers of Nepenthes [PMID 18183948]. The chitinases are essential for the degradation of the hard chitin exteriors of the insect preys.
